A KEGG organism pathway
Organism: Granulibacter bethesdensis NIH3.1 (Prokaryotes > Bacteria > Alphaproteobacteria > Granulibacter)
Genes are placed on KEGG's reference pathway by orthology. The organism may not use every step.

Reaction sequence 1
1) Sulfate <=> Adenylyl sulfate. ATP + Sulfate <=> Diphosphate + Adenylyl sulfate (R00529, EC 2.7.7.4). Catalysed by bifunctional enzyme CysN/CysC: GbCGDNIH3_2160; sulfate adenylyltransferase subunit 2: GbCGDNIH3_1847.
2) Adenylyl sulfate => 3'-Phosphoadenylyl sulfate. ATP + Adenylyl sulfate <=> ADP + 3'-Phosphoadenylyl sulfate (R00509, EC 2.7.1.25). Catalysed by bifunctional enzyme CysN/CysC: GbCGDNIH3_2160.
3) 3'-Phosphoadenylyl sulfate => Sulfite. Thioredoxin + 3'-Phosphoadenylyl sulfate <=> Thioredoxin disulfide + Sulfite + Adenosine 3',5'-bisphosphate (R02021, EC 1.8.4.8). Catalysed by phosphoadenosine phosphosulfate reductase: GbCGDNIH3_0530.
4) Sulfite <=> Hydrogen sulfide. Hydrogen sulfide + 6 Oxidized ferredoxin + 3 H2O <=> Sulfite + 6 Reduced ferredoxin + 6 H+ (R00859, EC 1.8.7.1). Catalysed by sulfite reductase (ferredoxin): GbCGDNIH3_0909.

Reaction sequence 2
1) L-Serine => O-Acetyl-L-serine. L-Serine + Acetyl-CoA <=> O-Acetyl-L-serine + CoA (R00586, EC 2.3.1.30). Catalysed by serine O-acetyltransferase: GbCGDNIH3_2272.
2) O-Acetyl-L-serine + Hydrogen sulfide => L-Cysteine. O-Acetyl-L-serine + Hydrogen sulfide <=> L-Cysteine + Acetate (R00897, EC 2.5.1.47). Catalysed by cysteine synthase: GbCGDNIH3_0906, GbCGDNIH3_1397.

Further reactions
* Thiosulfate => Tetrathionate. 2 Thiosulfate + 2 Ferricytochrome c <=> Tetrathionate + 2 Ferrocytochrome c (R00029, EC 1.8.2.2). Catalysed by thiosulfate dehydrogenase: GbCGDNIH3_5011.
* Thiosulfate => Sulfate. Thiosulfate + 5 H2O + 8 Ferricytochrome c <=> 2 Sulfate + 8 Ferrocytochrome c + 10 H+ (R10151). Catalysed by sulfur-oxidizing protein SoxY: GbCGDNIH3_2319.
* 3'-Phosphoadenylyl sulfate => Adenylyl sulfate. 3'-Phosphoadenylyl sulfate + H2O <=> Adenylyl sulfate + Orthophosphate (R00508, EC 3.1.3.7). Catalysed by 3'(2'), 5'-bisphosphate nucleotidase: GbCGDNIH3_2201.
* O-Succinyl-L-homoserine + Hydrogen sulfide => Succinate + L-Homocysteine. O-Succinyl-L-homoserine + Hydrogen sulfide <=> L-Homocysteine + Succinate (R01288, EC 2.5.1.-). Catalysed by O-succinylhomoserine sulfhydrylase: GbCGDNIH3_0089.
* Hydrogen sulfide => Polysulfide. n Hydrogen sulfide + n Quinone <=> Polysulfide + n Hydroquinone (R10152, EC 1.8.5.4). Catalysed by sulfide:quinone oxidoreductase: GbCGDNIH3_0867.
* Thiosulfate => Sulfite. Thiosulfate + Cyanide ion <=> Sulfite + Thiocyanate (R01931, EC 2.8.1.1). Catalysed by thiosulfate/3-mercaptopyruvate sulfurtransferase: GbCGDNIH3_0971.
* L-Homoserine => O-Succinyl-L-homoserine. Succinyl-CoA + L-Homoserine <=> CoA + O-Succinyl-L-homoserine (R01777, EC 2.3.1.46). Catalysed by homoserine O-acetyltransferase/O-succinyltransferase: GbCGDNIH3_0142.
* Alkanesulfonate => Sulfite. Alkanesulfonate + Reduced FMN + Oxygen <=> Aldehyde + FMN + Sulfite + H2O (R07210, EC 1.14.14.5). Catalysed by alkanesulfonate monooxygenase: GbCGDNIH3_0256.
* Dimethyl sulfone => Methanesulfonic acid. Dimethyl sulfone + 2 Reduced FMN + 2 Oxygen <=> Methanesulfonic acid + Formaldehyde + 2 FMN + 2 H2O (R10203, EC 1.14.14.35). Catalysed by dimethylsulfone monooxygenase: GbCGDNIH3_0643.
* Methanesulfonic acid => Sulfite. Methanesulfonic acid + Reduced FMN + Oxygen <=> FMN + Sulfite + H2O + Formaldehyde (R10206, EC 1.14.14.34, 1.14.14.5). Catalysed by alkanesulfonate monooxygenase: GbCGDNIH3_0256.

Other genes on the map
* GbCGDNIH3_1896: Sulfate-binding protein [K23163]
* GbCGDNIH3_1897: Sulfate transport system permease protein cysT [K02046]
* GbCGDNIH3_1898: Sulfate transport system permease protein cysW [K02047]
* GbCGDNIH3_1899: Sulfate transport ATP-binding protein cysA [K02045; EC 7.3.2.3]
* GbCGDNIH3_0257: Alkanesulfonates-binding protein [K15553]
* GbCGDNIH3_1266: ABC transporter substrate-binding protein [K15553]
* GbCGDNIH3_0539: Alkanesulfonates transport system permease protein [K15554]
* GbCGDNIH3_1267: Alkanesulfonates transport system permease protein [K15554]
* GbCGDNIH3_0538: Alkanesulfonates transport ATP-binding protein [K15555; EC 7.6.2.14]
* GbCGDNIH3_1268: Alkanesulfonates transport ATP-binding protein [K15555; EC 7.6.2.14]

Name of this pathway: Sulfur metabolism - Granulibacter bethesdensis NIH3.1
KEGG pathway gbc00920
Class: Metabolism > Energy metabolism

Sulfur is an essential element for life and the metabolism of organic sulfur compounds plays an important role in the global sulfur cycle. Sulfur occurs in various oxidation states ranging from +6 in sulfate to -2 in sulfide (H2S). Sulfate reduction can occur in both an energy consuming assimilatory pathway and an energy producing dissimilatory pathway. The assimilatory pathway, which is found in a wide range of organisms, produces reduced sulfur compounds for the biosynthesis of S-containing amino acids and does not lead to direct excretion of sulfide. In the dissimilatory pathway, which is restricted to obligatory anaerobic bacterial and archaeal lineages, sulfate (or sulfur) is the terminal electron acceptor of the respiratory chain producing large quantities of inorganic sulfide. Both pathways start from the activation of sulfate by reaction with ATP to form adenylyl sulfate (APS). In the assimilatory pathway APS is converted to 3'-phosphoadenylyl sulfate (PAPS) and then reduced to sulfite, and sulfite is further reduced to sulfide by the assimilatory sulfite reductase. In the dissimilatory pathway APS is directly reduced to sulfite, and sulfite is further reduced to sulfide by the dissimilatory sulfite reductase. The capacity for oxidation of sulfur is quite widespread among bacteria and archaea, comprising phototrophs and chemolithoautotrophs. The SOX (sulfur-oxidation) system is a well-known sulfur oxidation pathway and is found in both photosynthetic and non-photosynthetic sulfur-oxidizing bacteria. Green sulfur bacteria and purple sulfur bacteria carry out anoxygenic photosynthesis with reduced sulfur compounds such as sulfide and elemental sulfur, as well as thiosulfate (in some species with the SOX system), as the electron donor for photoautotrophic growth. In some chemolithoautotrophic sulfur oxidizers (such as Thiobacillus denitrificans), it has been suggested that dissimilatory sulfur reduction enzymes operate in the reverse direction, forming a sulfur oxidation pathway from sulfite to APS and then to sulfate.

Modules complete in this genome
* Cysteine biosynthesis, serine => cysteine (M00021)
* Assimilatory sulfate reduction, sulfate => H2S (M00176)
